Organism: Oharaeibacter diazotrophicus. Proteins placed by automatic annotation (unreviewed entries).

Member: cytochrome-c oxidase (EC 7.1.1.9). Genes: EDD54_3379 (A0A4R6RCJ4), EDD54_2043 (A0A4R6RGC5)
  4 Fe(II)-[cytochrome c] + O2 + 8 H(+)(in) = 4 Fe(III)-[cytochrome c] + 2 H2O + 4 H(+)(out) [RHEA:11436]
Other members. Genes: EDD54_2046 (A0A4V3CW68)

Pathway: oxidative phosphorylation (energy metabolism) in Oharaeibacter diazotrophicus.
